A KEGG organism pathway
Organism: Diaphorobacter sp. HDW4A (Prokaryotes > Bacteria > Betaproteobacteria > Diaphorobacter)
Genes are placed on KEGG's reference pathway by orthology. The organism may not use every step.

## Genes
nth (G7047_03580): endonuclease III [K10773; EC 3.2.2.-, 4.2.99.18]
G7047_20735: uracil-DNA glycosylase [K03648; EC 3.2.2.27]
mutY (G7047_16770): A/G-specific adenine glycosylase [K03575; EC 3.2.2.31]
mutM (G7047_16780): bifunctional DNA-formamidopyrimidine glycosylase/DNA-(apurinic or apyrimidinic site) lyase [K10563; EC 3.2.2.23, 4.2.99.18]
G7047_05255: DNA-3-methyladenine glycosylase 2 family protein [K01247; EC 3.2.2.21]
G7047_10315: helix-turn-helix domain-containing protein [K13529; EC 3.2.2.21]
G7047_20165: DNA-3-methyladenine glycosylase I [K01246; EC 3.2.2.20]
G7047_26645: hypothetical protein [K21929; EC 3.2.2.27]
G7047_09630: hypothetical protein [K21929; EC 3.2.2.27]
xth (G7047_21795): exodeoxyribonuclease III [K01142; EC 3.1.11.2]
xth (G7047_02290): exodeoxyribonuclease III [K01142; EC 3.1.11.2]
polA (G7047_00940): DNA polymerase I [K02335; EC 2.7.7.7]
recJ (G7047_00845): single-stranded-DNA-specific exonuclease RecJ [K07462; EC 3.1.-.-]
ligA (G7047_09245): NAD-dependent DNA ligase LigA [K01972; EC 6.5.1.2]

Name of this pathway: Base excision repair - Diaphorobacter sp. HDW4A
KEGG pathway dih03410
Class: Genetic Information Processing > Replication and repair

Base excision repair (BER) is the predominant DNA damage repair pathway for the processing of small base lesions, derived from oxidation and alkylation damages. BER is normally defined as DNA repair initiated by lesion-specific DNA glycosylases and completed by either of the two sub-pathways: short-patch BER where only one nucleotide is replaced and long-patch BER where 2-13 nucleotides are replaced. Each sub-pathway of BER relies on the formation of protein complexes that assemble at the site of the DNA lesion and facilitate repair in a coordinated fashion. This process of complex formation appears to provide an increase in specificity and efficiency to the BER pathway, thereby facilitating the maintenance of genome integrity by preventing the accumulation of highly toxic repair intermediates.
